MapMan bin: Solute transport > carrier-mediated transport > APC superfamily > AAAP family
Species: Ceratophyllum demersum
Database: MapMan bin assignment (PLAZA 5.0)
Identifier: 24.2.3.4
Parent bin: Solute transport > carrier-mediated transport > APC superfamily
Child terms with annotated genes: Solute transport > carrier-mediated transport > APC superfamily > AAAP family > amino acid transporter (AAP) (9); Solute transport > carrier-mediated transport > APC superfamily > AAAP family > amino acid transporter (LHT) (8); Solute transport > carrier-mediated transport > APC superfamily > AAAP family > proline transporter (ProT) (2); Solute transport > carrier-mediated transport > APC superfamily > AAAP family > amino acid transporter (ANT) (3); Solute transport > carrier-mediated transport > APC superfamily > AAAP family > auxin transporter (AUX/LAX) (7); Solute transport > carrier-mediated transport > APC superfamily > AAAP family > gamma-aminobutyric acid transporter (GAT) (3); Solute transport > carrier-mediated transport > APC superfamily > AAAP family > solute transporter (AAAP) (12)

Solute transport > carrier-mediated transport > APC superfamily > AAAP family > amino acid transporter (AAP) (9):
- CDE01G0717
- CDE02G0115
- CDE02G1672
- CDE02G1968
- CDE03G0499
- CDE05G3354
- CDE06G0335
- CDE06G2504
- CDE08G1565

Solute transport > carrier-mediated transport > APC superfamily > AAAP family > amino acid transporter (LHT) (8):
CDE02G1365, CDE02G2023, CDE09G0198, CDE02G0894, CDE01G0043, CDE09G1078, CDE08G0430, CDE08G1422

Solute transport > carrier-mediated transport > APC superfamily > AAAP family > proline transporter (ProT) (2):
- CDE04G2963
- CDE07G1885

Solute transport > carrier-mediated transport > APC superfamily > AAAP family > amino acid transporter (ANT) (3):
CDE05G2093, CDE05G1721, CDE02G2273

Solute transport > carrier-mediated transport > APC superfamily > AAAP family > auxin transporter (AUX/LAX) (7):
- CDE03G0239
- CDE04G1447
- CDE04G3267
- CDE05G0492
- CDE05G0802
- CDE05G1342
- CDE06G1121

Solute transport > carrier-mediated transport > APC superfamily > AAAP family > gamma-aminobutyric acid transporter (GAT) (3):
- CDE08G1011
- CDE06G0901
- CDE10G1320

Solute transport > carrier-mediated transport > APC superfamily > AAAP family > solute transporter (AAAP) (12):
CDE06G2105, CDE02G2273, CDE05G0235, CDE02G1363, CDE08G0926, CDE04G2503, CDE08G0094, CDE06G2080, CDE04G1575, CDE05G3215, CDE11G0827, CDE02G1214
